MapMan bin: Lipid metabolism > glycerolipid biosynthesis > triacylglycerol > phospholipid:diacylglycerol acyltransferase activities > phospholipid:diacylglycerol acyltransferase (PDAT)
Species: Cenchrus purpureus
Database: MapMan bin assignment (PLAZA 5.0)
Identifier: 5.2.3.2.1
Parent bin: Lipid metabolism > glycerolipid biosynthesis > triacylglycerol > phospholipid:diacylglycerol acyltransferase activities

Genes assigned to this bin (3):
- GWHGAORA007980
- GWHGAORA047787
- GWHGAORA047772
